homocysteine and cysteine interconversion in Oribacterium sp. NK2B42
Subsystem of Oribacterium_sp._NK2B42_[OrispNK2B42_FD]-draft (thh32/MiMiC2), a genome-scale metabolic model of Oribacterium sp. NK2B42. It holds 22 reactions and 3 genes.

- H2O + L-Cystine <-> NH3 + Pyruvate + Thiocysteine in the cytosol. L-Cystine L-Cysteine-lyase (deaminating) (EC 4.4.1.13, 4.4.1.6, 4.4.1.8), encoded by scaffold00001_197094_198368 or scaffold00033_35586_34327.
- O-Acetyl-L-serine + H2S2O3 <-> H+ + Acetate + S-sulfocysteine in the cytosol. O3-Acetyl-L-serine acetate-lyase (adding hydrogen sulfide) (EC 2.5.1.48), encoded by scaffold00001_197094_198368 or scaffold00033_35586_34327.
- O-Acetyl-L-homoserine + L-Cysteine <-> H+ + Acetate + Cystathionine in the cytosol. O-Acetyl-L-homoserine succinate-lyase (adding cysteine) (EC 2.5.1.48), encoded by scaffold00001_197094_198368 or scaffold00033_35586_34327.
- Selenocysteine + O-Acetylhomoserine <-> H+ + Acetate + Selenocystathionine in the cytosol. O-Acetylhomoserine succinate-lyase (adding cysteine) (EC 2.5.1.48), encoded by scaffold00001_197094_198368 or scaffold00033_35586_34327.
- H2O + Selenocystathionine <-> NH3 + 2-Oxobutyrate + Selenocysteine in the cytosol. Selenocystathionine Lysteine-lyase (deaminating) (EC 4.4.1.1, 4.2.1.15), encoded by scaffold00001_197109_198371 or scaffold00033_35586_34327.
- H2O + Selenomethionine <-> NH3 + 2-Oxobutyrate + Methaneselenol in the cytosol. Selenomethionine methanethiol-lyase (deaminating) (EC 4.4.1.1, 4.2.1.15), encoded by scaffold00001_197109_198371 or scaffold00033_35586_34327.
- Selenocysteine + O-Succinylhomoserine <-> H+ + Succinate + Selenocystathionine in the cytosol. O4-succinyl-L-homoserine:L-selenocysteine Se-(3-amino-3-carboxypropyl)transferase (EC 2.5.1.48), encoded by scaffold00001_197094_198368 or scaffold00033_35586_34327.
- H+ + Succinate + Cystathionine <-> L-Cysteine + O-Succinyl-L-homoserine in the cytosol. O-Succinyl-L-homoserine succinate-lyase (adding cysteine) (EC 2.5.1.48), encoded by scaffold00001_197094_198368 or scaffold00033_35586_34327.
- H2O + L-Cysteine -> H+ + NH3 + Pyruvate + H2S in the cytosol. L-Cysteine hydrogen-sulfide-lyase (deaminating; pyruvate-forming) (EC 4.4.1.13, 4.4.1.6, 4.4.1.8), encoded by scaffold00001_197094_198368 or scaffold00033_35586_34327.
- H2S + O-Succinyl-L-homoserine <-> Homocysteine + Succinate in the cytosol. O4-succinyl-L-homoserine:hydrogen sulfide S-(3-amino-3-carboxypropyl)transferase (EC 2.5.1.48), encoded by scaffold00001_197094_198368 or scaffold00033_35586_34327.
- MTTL + O-Succinyl-L-homoserine <-> H+ + L-Methionine + Succinate in the cytosol. O-succinylhomoserine lyase (methanethiol) (EC 2.5.1.48), encoded by scaffold00001_197094_198368 or scaffold00033_35586_34327.
- L-Cysteine + O-Succinyl-L-homoserine <-> H+ + Succinate + (2R)-2-azaniumyl-4-{[(2R)-2-azaniumyl-2-carboxylatoethyl]sulfanyl}butanoate in the cytosol. O-Succinyl-L-homoserine succinate-lyase (adding cysteine) (EC 2.5.1.48), encoded by scaffold00001_197094_198368 or scaffold00033_35586_34327.
- H2O + (2R)-2-azaniumyl-4-{[(2R)-2-azaniumyl-2-carboxylatoethyl]sulfanyl}butanoate -> NH3 + Pyruvate + Homocysteine in the cytosol. L-cystathionine L-homocysteine-lyase (deaminating; pyruvate-forming) (EC 4.4.1.13, 4.4.1.6, 4.4.1.8), encoded by scaffold00001_197094_198368 or scaffold00033_35586_34327.
- H2O + O-Succinyl-L-homoserine -> H+ + NH3 + 2-Oxobutyrate + Succinate in the cytosol. O-Succinyl-L-homoserine succinate-lyase (deaminating; 2-oxobutanoate-forming) (EC 2.5.1.48), encoded by scaffold00001_197094_198368 or scaffold00033_35586_34327.
- H2O + Selenocystathionine -> NH3 + Pyruvate + Selenohomocysteine in the cytosol. Selenocystathionine L-homocysteine-lyase (deaminating) (EC 4.4.1.13, 4.4.1.6, 4.4.1.8), encoded by scaffold00001_197094_198368 or scaffold00033_35586_34327.
- Selenocysteine + O-Phosphorylhomoserine <-> Phosphate + H+ + Selenocystathionine in the cytosol. O-phosphorylhomoserine:selenocysteine Se-(3-amino-3-carboxypropyl)transferase (EC 2.5.1.48), encoded by scaffold00001_197094_198368 or scaffold00033_35586_34327.
- Selenocysteine + O-Phospho-L-homoserine -> Phosphate + Selenocystathionine in the cytosol. O-phosphorylhomoserine:selenocysteine Se-(3-amino-3-carboxypropyl)transferase (EC 2.5.1.48), encoded by scaffold00001_197094_198368 or scaffold00033_35586_34327.
- H2O + Cystathionine -> NH3 + 2-Oxobutyrate + L-Cysteine in the cytosol. L-cystathionine cysteine-lyase (deaminating; 2-oxobutanoate-forming) (EC 4.4.1.1, 4.2.1.15), encoded by scaffold00001_197109_198371 or scaffold00033_35586_34327.
- H2O + Cystathionine -> NH3 + Pyruvate + Homocysteine in the cytosol. Cystathionine L-homocysteine-lyase (deaminating) (EC 4.4.1.13, 4.4.1.6, 4.4.1.8), encoded by scaffold00001_197094_198368 or scaffold00033_35586_34327.
- H2O + H+ + S-Alkyl-L-cysteine -> NH3 + Pyruvate + Alkyl thiol in the cytosol. S-Alkyl-L-cysteine alkylthiol-lyase (deaminating) (EC 4.4.1.13, 4.4.1.6, 4.4.1.8), encoded by scaffold00001_197094_198368 or scaffold00033_35586_34327.
- H2O + H+ + S-Aryl-L-cysteine -> NH3 + Pyruvate + RSH in the cytosol. RS-CH2-CH(NH3+)COO- thiol-lyase (deaminating) (EC 4.4.1.13, 4.4.1.6, 4.4.1.8), encoded by scaffold00001_197094_198368 or scaffold00033_35586_34327.
- H2O + 2-Aminobut-2-enoate -> NH3 + 2-Oxobutyrate in the cytosol. 2-Aminobut-2-enoate aminohydrolase (spontaneous) (EC 4.4.1.1, 4.2.1.15), encoded by scaffold00001_197109_198371 or scaffold00033_35586_34327.